Coenzyme metabolism > tetrapyrrole biosynthesis > heme biosynthesis and modification > non-canonical heme oxygenase
Beta vulgaris subsp. vulgaris, MapMan bin assignment (MapMan store resource 534)

Identifier: 7.12.5.4
Parent bin: Coenzyme metabolism > tetrapyrrole biosynthesis > heme biosynthesis and modification

Genes assigned to this bin (1):
- bv3_056130_udak
